Organism: Zea mays Oh43
Source: MaizeGDB_E2P2_Oh43 E2P2 pathway table (computationally predicted pathway/genome database)

Reactions in order:
1. 1,4-dihydroxy-2-naphthoate + an oxidized electron carrier => 2-carboxy-1,4-naphthoquinone + a reduced two electron carrier
   no enzyme is linked to this step in the database
2. 2-carboxy-1,4-naphthoquinone + phytyl diphosphate + H+ => demethylphylloquinone + diphosphate + CO2 (EC 2.5.1.130)
   enzyme: 2-carboxy-1,4-naphthoquinone phytyltransferase, encoded by Zm00039ab007160
3. demethylphylloquinone + NADPH + H+ => demethylphylloquinol + NADP+ (EC 1.6.5.12)
   enzyme: demethylphylloquinone reductase, encoded by Zm00039ab380900
4. S-adenosyl-L-methionine + demethylphylloquinol => phylloquinol + S-adenosyl-L-homocysteine + H+ (EC 2.1.1.329)
   enzyme: demethylphylloquinol methyltransferase, encoded by Zm00039ab435680

Genes (3): Zm00039ab007160, Zm00039ab380900, Zm00039ab435680

Pathway name: phylloquinol biosynthesis

Identifier: PWY-5027
Synonyms: vitamin K1 biosynthesis; phylloquinone biosynthesis
Pathway class: Phylloquinol Biosynthesis; Vitamin Biosynthesis
Linked pathways: 1,4-dihydroxy-2-naphthoate -> 1,4-dihydroxy-2-naphthoate biosynthesis II (plants); chorismate -> chorismate biosynthesis I
Evidence in the reference record: computational

Summary (from the reference record of this pathway):
General background: Phylloquinone (vitamin K1, 2-methyl-3-phytyl-1,4-naphthoquinone) acts as the electron transfer cofactor A1 of photosystem I (PS I) in higher plants and cyanobacteria. In microbial organisms a very similar compound menaquinone (menaquinol-8 biosynthesis) plays an essential role in several anaerobic electron transport systems [PMID 8626063]. The chemical structure of menaquinone (vitamin K2) exhibits a partly unsaturated predominantly C-40 side chain whereas phylloquinone consists of a mostly saturated, C-20 phytyl side chain [PMID 15686525]. The biosynthesis of phylloquinone was studied in detail in the cyanobacteria Synechocystis sp. PCC 6803 and the genes encoding enzymes of this pathway were identified by comparison with genes encoding enzymes of the menaquinone biosynthetic pathway in Escherichia coli [PMID 8626063]. With the isolation and functional confirmation of the homolog genes in Synechocystis encoding for phytyl transferase, 1,4-dihydroxy-2-naphthoate synthase [PMID 10722690], 2-phytyl-1,4-naphthoquinone methyltransferase [PMID 11772039], SHCHC synthase and o-succinylbenzoic acid-CoA synthase most of the enzymatic steps of the phylloquinone bisoynthesis have been determined and proven to be highly identical with those in the menaquinone biosynthesis. The biosynthesis of certain components of the multienzyme complex PS I of cyanobacteria and plants such as phylloquinone have been found to follow analogous routes including corresponding enzymatic activities which reflects the function and phylogenetic origin of PS I in photosynthetic species. About the pathway: The enzymatic steps involved in the biosynthesis of phylloquinone in cyanobacteria and plants are almost identical to the biosynthetic route leading to the microbial complement menaquinone. However, it has been demonstrated in cell suspensions of Galium mollugo that the formation of the key intermediate 1,4-dihydroxy-2-naphtoate (DHNA) preferably occurs via 4-(2'-carboxyphenyl)-4-oxobutyryl CoA. The o-succinylbenzoate CoA ligase catalyzes the attachment of the CoA to the C1 of the side chain of o-succinylbenzoate (OSB), creating the "aliphatic" variant of o-succinylbenzoate-CoA instead of forming the "aromatic" isomer where the CoA ester is attached to the aromatic carboxyl group. The following reaction, the prenylation of DHNA is the discernible step between phylloquinone and menaquinone biosynthesis. The DHNA phytyltransferase catalyzes the attachment of a C-20 phytyl side chain leading to demethylphylloquinone [PMID 15686525], whereas the microbial DHNA octaprenyltransferase attaches a C-40 side chain forming demethylmenaquinone-8. It has been found that phylloquinone is not absolutely required for efficient electron transfer in PS I [PMID 10722690]. In Synechocystis sp. PCC 6803 benzoquinones such as plastoquinone-9, usually acting as secondary electron acceptor in PS II [PMID 11470786] [PMID 15681848] can efficiently replace phylloquinone in the A1-site of PS I as a one-electron cofactor. However, as shown in an Arabidopsis mutant the deficiency of phylloquinone causes distortions in the thylakoid structure of chloroplasts, may abolish PS I and affects the functionality of PS II [PMID 15686525].
